Organism: Trochodendron aralioides
Source: MapMan bin assignment (PLAZA 5.0)

Monofunctional enoyl-CoA hydratase (3):
TAR625G0324, TAR625G0413, TAR625G0970

Monofunctionial hydroxyacyl-CoA dehydrogenase (1):
TAR365G0733

MapMan bin: Lipid metabolism > lipid degradation > fatty acid degradation > alternative beta-oxidation
Identifier: 5.7.3.3
Parent bin: Lipid metabolism > lipid degradation > fatty acid degradation
Child terms with annotated genes: Lipid metabolism > lipid degradation > fatty acid degradation > alternative beta-oxidation > monofunctional enoyl-CoA hydratase (3); Lipid metabolism > lipid degradation > fatty acid degradation > alternative beta-oxidation > monofunctionial hydroxyacyl-CoA dehydrogenase (1)
